FoF1-type ATP synthase in Methylovorus glucosotrophus SIP3-4

Genome GCF_000023745.1 (Betaproteobacteria); 9 of 12 orthologous groups present.

- AtpA, FoF1-type ATP synthase, alpha subunit (COG0056; EC 7.1.2.2): MSIP34_RS14120 (WP_013443519.1, 513 aa)
- AtpD, FoF1-type ATP synthase, beta subunit (COG0055; EC 7.1.2.2): MSIP34_RS14110 (WP_013443517.1, 465 aa)
- AtpG, FoF1-type ATP synthase, gamma subunit (COG0224; EC 7.1.2.2): MSIP34_RS14115 (WP_013443518.1, 287 aa)
- AtpH, FoF1-type ATP synthase, delta subunit (COG0712; EC 7.1.2.2): MSIP34_RS14125 (WP_013443520.1, 178 aa)
- AtpC, FoF1-type ATP synthase, epsilon subunit (COG0355; EC 7.1.2.2): MSIP34_RS14105 (WP_013443516.1, 141 aa)
- AtpB, FoF1-type ATP synthase, membrane subunit a (COG0356; EC 7.1.2.2): MSIP34_RS14140 (WP_015831244.1, 267 aa)
- AtpF, FoF1-type ATP synthase, membrane subunit b or b' (COG0711; EC 7.1.2.2): MSIP34_RS14130 (WP_013443521.1, 156 aa)
- AtpE, FoF1-type ATP synthase, membrane subunit c/Archaeal/vacuolar-type H+-ATPase, subunit K (COG0636; EC 7.1.2.2): MSIP34_RS15010 (WP_015831243.1, 91 aa)
- AtpI, FoF1-type ATP synthase accessory protein AtpI (COG3312; EC 7.1.2.2): MSIP34_RS14145 (WP_013443524.1, 123 aa)
Not found in this genome: AtpZ (COG5336), Atp1 (COG5756), AtpR (COG5757)
